Pathway: Valine, leucine and isoleucine degradation - Pontibacillus chungwhensis
KEGG pathway pchu00280
Organism: Pontibacillus chungwhensis (Prokaryotes > Bacteria > Bacilli > Pontibacillus)
Genes are placed on KEGG's reference pathway by orthology. The organism may not use every step.
Class: Metabolism > Amino acid metabolism

Leucine degradation, leucine => acetoacetate + acetyl-CoA (module M00036, partly present)
1. L-Leucine <=> 4-Methyl-2-oxopentanoate. L-Leucine + 2-Oxoglutarate <=> 4-Methyl-2-oxopentanoate + L-Glutamate (R01090, EC 2.6.1.42). Catalysed by branched-chain amino acid aminotransferase: ilvE (QNI29_07960).
2. 4-Methyl-2-oxopentanoate + Enzyme N6-(lipoyl)lysine => [Dihydrolipoyllysine-residue (2-methylpropanoyl)transferase] S-(3-methylbutanoyl)dihydrolipoyllysine. 4-Methyl-2-oxopentanoate + Thiamin diphosphate <=> 3-Methyl-1-hydroxybutyl-ThPP + CO2 (R07601, EC 1.2.4.4). Catalysed by 2-oxoisovalerate dehydrogenase E1 component subunit alpha: QNI29_14055; 2-oxoisovalerate dehydrogenase E1 component subunit beta: QNI29_14050, QNI29_12965. Then: 3-Methyl-1-hydroxybutyl-ThPP + Enzyme N6-(lipoyl)lysine <=> [Dihydrolipoyllysine-residue (2-methylpropanoyl)transferase] S-(3-methylbutanoyl)dihydrolipoyllysine + Thiamin diphosphate (R07602, EC 1.2.4.4). Catalysed by 2-oxoisovalerate dehydrogenase E1 component subunit alpha: QNI29_14055; 2-oxoisovalerate dehydrogenase E1 component subunit beta: QNI29_14050, QNI29_12965.
3. [Dihydrolipoyllysine-residue (2-methylpropanoyl)transferase] S-(3-methylbutanoyl)dihydrolipoyllysine => 3-Methylbutanoyl-CoA + Enzyme N6-(dihydrolipoyl)lysine. 3-Methylbutanoyl-CoA + Enzyme N6-(dihydrolipoyl)lysine <=> CoA + [Dihydrolipoyllysine-residue (2-methylpropanoyl)transferase] S-(3-methylbutanoyl)dihydrolipoyllysine (R04097, EC 2.3.1.168). Catalysed by 2-oxoisovalerate dehydrogenase E2 component (dihydrolipoyl transacylase): QNI29_14045.
4. Enzyme N6-(dihydrolipoyl)lysine => Enzyme N6-(lipoyl)lysine. Enzyme N6-(dihydrolipoyl)lysine + NAD+ <=> Enzyme N6-(lipoyl)lysine + NADH + H+ (R07618, EC 1.8.1.4). Catalysed by dihydrolipoyl dehydrogenase: lpdA (QNI29_09155), QNI29_12955, lpdA (QNI29_14060).
5. From the product of step 3: 3-Methylbutanoyl-CoA => 3-Methylcrotonyl-CoA. 3-Methylbutanoyl-CoA + FAD <=> 3-Methylcrotonyl-CoA + FADH2 (R04095, EC 1.3.8.7). Catalysed by acyl-CoA dehydrogenase: QNI29_12690.
6. 3-Methylcrotonyl-CoA => 3-Methylglutaconyl-CoA. Reaction R04138. No gene is listed for this step.
7. 3-Methylglutaconyl-CoA <=> (S)-3-Hydroxy-3-methylglutaryl-CoA. Reaction R02085. No gene is listed for this step.
8. (S)-3-Hydroxy-3-methylglutaryl-CoA => Acetoacetate. (S)-3-Hydroxy-3-methylglutaryl-CoA <=> Acetyl-CoA + Acetoacetate (R01360, EC 4.1.3.4). Catalysed by hydroxymethylglutaryl-CoA lyase: QNI29_10675.

Propanoyl-CoA metabolism, propanoyl-CoA => succinyl-CoA (module M00741, partly present)
1. Propanoyl-CoA => (S)-Methylmalonyl-CoA. ATP + Propanoyl-CoA + HCO3- <=> ADP + Orthophosphate + (S)-Methylmalonyl-CoA (R01859, EC 6.4.1.3). Catalysed by propionyl-CoA carboxylase beta subunit: QNI29_12405.
2. (S)-Methylmalonyl-CoA <=> (R)-Methylmalonyl-CoA. (R)-Methylmalonyl-CoA <=> (S)-Methylmalonyl-CoA (R02765, EC 5.1.99.1). Catalysed by methylmalonyl-CoA/ethylmalonyl-CoA epimerase: QNI29_17315.
3. (R)-Methylmalonyl-CoA <=> Succinyl-CoA (R00833, EC 5.4.99.2). Catalysed by methylmalonyl-CoA mutase, N-terminal domain: QNI29_12415; methylmalonyl-CoA mutase, C-terminal domain: mce (QNI29_12410).

Further reactions
L-Leucine <=> 4-Methyl-2-oxopentanoate. L-Leucine + H2O + NAD+ <=> 4-Methyl-2-oxopentanoate + Ammonia + NADH + H+ (R01088, EC 1.4.1.9). Catalysed by leucine dehydrogenase: bcd (QNI29_14070).
3-Methyl-2-oxobutanoic acid + Thiamin diphosphate => 2-Methyl-1-hydroxypropyl-ThPP. 3-Methyl-2-oxobutanoic acid + Thiamin diphosphate <=> 2-Methyl-1-hydroxypropyl-ThPP + CO2 (R07599, EC 1.2.4.4). Catalysed by 2-oxoisovalerate dehydrogenase E1 component subunit alpha: QNI29_14055; 2-oxoisovalerate dehydrogenase E1 component subunit beta: QNI29_14050, QNI29_12965.
2-Methyl-1-hydroxypropyl-ThPP + Enzyme N6-(lipoyl)lysine <=> [Dihydrolipoyllysine-residue (2-methylpropanoyl)transferase] S-(2-methylpropanoyl)dihydrolipoyllysine + Thiamin diphosphate (R07600, EC 1.2.4.4). Catalysed by 2-oxoisovalerate dehydrogenase E1 component subunit alpha: QNI29_14055; 2-oxoisovalerate dehydrogenase E1 component subunit beta: QNI29_14050, QNI29_12965.
(S)-3-Methyl-2-oxopentanoic acid + Thiamin diphosphate => 2-Methyl-1-hydroxybutyl-ThPP. (S)-3-Methyl-2-oxopentanoic acid + Thiamin diphosphate <=> 2-Methyl-1-hydroxybutyl-ThPP + CO2 (R07603, EC 1.2.4.4). Catalysed by 2-oxoisovalerate dehydrogenase E1 component subunit alpha: QNI29_14055; 2-oxoisovalerate dehydrogenase E1 component subunit beta: QNI29_14050, QNI29_12965.
Enzyme N6-(lipoyl)lysine + 2-Methyl-1-hydroxybutyl-ThPP => [Dihydrolipoyllysine-residue (2-methylpropanoyl)transferase] S-(2-methylbutanoyl)dihydrolipoyllysine + Thiamin diphosphate. 2-Methyl-1-hydroxybutyl-ThPP + Enzyme N6-(lipoyl)lysine <=> [Dihydrolipoyllysine-residue (2-methylpropanoyl)transferase] S-(2-methylbutanoyl)dihydrolipoyllysine + Thiamin diphosphate (R07604, EC 1.2.4.4). Catalysed by 2-oxoisovalerate dehydrogenase E1 component subunit alpha: QNI29_14055; 2-oxoisovalerate dehydrogenase E1 component subunit beta: QNI29_14050, QNI29_12965.
[Dihydrolipoyllysine-residue (2-methylpropanoyl)transferase] S-(2-methylbutanoyl)dihydrolipoyllysine => (S)-2-Methylbutanoyl-CoA + Enzyme N6-(dihydrolipoyl)lysine. (S)-2-Methylbutanoyl-CoA + Enzyme N6-(dihydrolipoyl)lysine <=> CoA + [Dihydrolipoyllysine-residue (2-methylpropanoyl)transferase] S-(2-methylbutanoyl)dihydrolipoyllysine (R03174, EC 2.3.1.168). Catalysed by 2-oxoisovalerate dehydrogenase E2 component (dihydrolipoyl transacylase): QNI29_14045.
(S)-2-Methylbutanoyl-CoA => 2-Methylbut-2-enoyl-CoA. (S)-2-Methylbutanoyl-CoA + Acceptor <=> 2-Methylbut-2-enoyl-CoA + Reduced acceptor (R03172, EC 1.3.8.1, 1.3.8.7). Catalysed by butyryl-CoA dehydrogenase: QNI29_19625; acyl-CoA dehydrogenase: QNI29_12690.
2-Methylbut-2-enoyl-CoA => (2S,3S)-3-Hydroxy-2-methylbutanoyl-CoA. (2S,3S)-3-Hydroxy-2-methylbutanoyl-CoA <=> 2-Methylbut-2-enoyl-CoA + H2O (R04204, EC 4.2.1.17). Catalysed by enoyl-CoA hydratase: QNI29_13970.
2-Methylacetoacetyl-CoA => Propanoyl-CoA + Acetyl-CoA. Propanoyl-CoA + Acetyl-CoA <=> CoA + 2-Methylacetoacetyl-CoA (R00927, EC 2.3.1.16). Catalysed by acetyl-CoA acyltransferase: QNI29_17150.
Acetyl-CoA <=> Acetoacetyl-CoA. 2 Acetyl-CoA <=> CoA + Acetoacetyl-CoA (R00238, EC 2.3.1.16, 2.3.1.9). Catalysed by acetyl-CoA C-acetyltransferase: QNI29_04240, QNI29_19640; acetyl-CoA acyltransferase: QNI29_17150.
[Dihydrolipoyllysine-residue (2-methylpropanoyl)transferase] S-(2-methylpropanoyl)dihydrolipoyllysine => 2-Methylpropanoyl-CoA + Enzyme N6-(dihydrolipoyl)lysine. 2-Methylpropanoyl-CoA + Enzyme N6-(dihydrolipoyl)lysine <=> CoA + [Dihydrolipoyllysine-residue (2-methylpropanoyl)transferase] S-(2-methylpropanoyl)dihydrolipoyllysine (R02662, EC 2.3.1.168). Catalysed by 2-oxoisovalerate dehydrogenase E2 component (dihydrolipoyl transacylase): QNI29_14045.
2-Methylpropanoyl-CoA => 2-Methylprop-2-enoyl-CoA. 2-Methylpropanoyl-CoA + Acceptor <=> 2-Methylprop-2-enoyl-CoA + Reduced acceptor (R02661, EC 1.3.8.1, 1.3.8.7). Catalysed by butyryl-CoA dehydrogenase: QNI29_19625; acyl-CoA dehydrogenase: QNI29_12690.
2-Methylprop-2-enoyl-CoA => (S)-3-Hydroxyisobutyryl-CoA. 2-Methylprop-2-enoyl-CoA + H2O <=> (S)-3-Hydroxyisobutyryl-CoA (R04224, EC 4.2.1.17). Catalysed by enoyl-CoA hydratase: QNI29_13970.
(S)-Methylmalonate semialdehyde => Methylmalonate. (S)-Methylmalonate semialdehyde + NAD+ + H2O <=> Methylmalonate + NADH + H+ (R03869, EC 1.2.1.3). Catalysed by aldehyde dehydrogenase (NAD+): QNI29_02240, QNI29_12095, QNI29_13630, QNI29_13960.
3-Methylcrotonyl-CoA <=> 3-Hydroxyisovaleryl-CoA. 3-Hydroxyisovaleryl-CoA <=> 3-Methylcrotonyl-CoA + H2O (R04137, EC 4.2.1.17). Catalysed by enoyl-CoA hydratase: QNI29_13970.
Acetoacetate <=> Acetoacetyl-CoA. Succinyl-CoA + Acetoacetate <=> Succinate + Acetoacetyl-CoA (R00410, EC 2.8.3.5). Catalysed by 3-oxoacid CoA-transferase subunit A: QNI29_05830; 3-oxoacid CoA-transferase subunit B: QNI29_05835.
L-Valine <=> 3-Methyl-2-oxobutanoic acid. L-Valine + 2-Oxoglutarate <=> 3-Methyl-2-oxobutanoic acid + L-Glutamate (R01214, EC 2.6.1.42). Catalysed by branched-chain amino acid aminotransferase: ilvE.
L-Valine <=> 3-Methyl-2-oxobutanoic acid. L-Valine + H2O + NAD+ <=> 3-Methyl-2-oxobutanoic acid + Ammonia + NADH + H+ (R01434, EC 1.4.1.9). Catalysed by leucine dehydrogenase: bcd.
L-Isoleucine <=> (S)-3-Methyl-2-oxopentanoic acid. L-Isoleucine + 2-Oxoglutarate <=> (S)-3-Methyl-2-oxopentanoic acid + L-Glutamate (R02199, EC 2.6.1.42). Catalysed by branched-chain amino acid aminotransferase: ilvE.
